Dimethylallyl diphosphate biosynthesis in Mycobacterium sinensis

Class: Isoprenoid biosynthesis. Proteins placed by automatic annotation (unreviewed entries).

Sub-pathway: dimethylallyl diphosphate from (2E)-4-hydroxy-3-methylbutenyl diphosphate
Step 1 of 1: 4-hydroxy-3-methylbut-2-enyl diphosphate reductase (EC 1.17.7.4). Genes: ispH (JDM601_1060, F5YUJ7)
  dimethylallyl diphosphate + 2 oxidized [2Fe-2S]-[ferredoxin] + H2O = (2E)-4-hydroxy-3-methylbut-2-enyl diphosphate + 2 reduced [2Fe-2S]-[ferredoxin] + 2 H(+) [RHEA:24825]
  isopentenyl diphosphate + 2 oxidized [2Fe-2S]-[ferredoxin] + H2O = (2E)-4-hydroxy-3-methylbut-2-enyl diphosphate + 2 reduced [2Fe-2S]-[ferredoxin] + 2 H(+) [RHEA:24488]
